7-cyano-7-deazaguanine biosynthesis in Taishania pollutisoli

Class: Purine metabolism. Proteins placed by automatic annotation (unreviewed entries).

Member: 6-carboxytetrahydropterin synthase (EC 4.1.2.50). Genes: H9Y05_04715 (A0A8J6PAW1), H9Y05_06110 (A0A8J6PE31)
  7,8-dihydroneopterin 3'-triphosphate + H2O = 6-carboxy-5,6,7,8-tetrahydropterin + triphosphate + acetaldehyde + 2 H(+) [RHEA:27966]
Member: 7-carboxy-7-deazaguanine synthase (EC 4.3.99.3). Genes: queE (H9Y05_05335, A0A8J6PIX9)
  6-carboxy-5,6,7,8-tetrahydropterin + H(+) = 7-carboxy-7-carbaguanine + NH4(+) [RHEA:27974]
